One subsystem of EMBL GEMs Deinococcus hopiensis KR 140, a genome-scale metabolic model of Deinococcus hopiensis KR 140: 4 reactions and 5 genes.
The model file names no subsystems; reactions are grouped by the subsystem or pathway that their identifiers have in BiGG, VMH, KEGG or MetaCyc, so a group may be only a fragment of its pathway.

reaction | equation | compartment | EC | gene rule | PMID
3-hydroxyacyl-CoA dehydratase (3-hydroxyisobutyryl-CoA) (mitochondria) | H2O + 2-Methylprop-2-enoyl-CoA -> (S)-3-Hydroxyisobutyryl-CoA | cytosol | 4.2.1.17 | - | -
2 Methylprop 2 enoyl CoA  2 Methylbut 2 enoyl CoA | H2O + Trans-2-Methylbut-2-enoyl-CoA <-> (S)-3-Hydroxy-2-methylbutyryl-CoA | cytosol | 4.2.1.17 | WP_084047851.1 or WP_084050076.1 | -
3 hydroxyacyl CoA dehydrogenase  2 Methylacetoacetyl CoA | Nicotinamide adenine dinucleotide + (S)-3-Hydroxy-2-methylbutyryl-CoA <-> H+ + Nicotinamide adenine dinucleotide - reduced + 2-Methyl-3-acetoacetyl-CoA | cytosol | 1.1.1.35 | WP_084049526.1 | -
2-Methylacetyl-CoA thiolase | Coenzyme A + 2-Methyl-3-acetoacetyl-CoA -> Acetyl-CoA + Propanoyl-CoA | cytosol | 2.3.1.9 | WP_084048704.1 or WP_084049524.1 | -

Subsystem: Valine, leucine and isoleucine degradation